Organism: Populus trichocarpa
Source: PlantRegMap
Method: promoter scan with the factor's binding motif, no further support

Genes with the motif in their promoter (1635):
Potri.001G000200, Potri.001G001300, Potri.001G001400, Potri.001G002300, Potri.001G002600, Potri.001G004700, Potri.001G005500, Potri.001G006700, Potri.001G007200, Potri.001G022300, Potri.001G022500, Potri.001G024000, Potri.001G024900, Potri.001G025600, Potri.001G027400, Potri.001G028400, Potri.001G032900, Potri.001G036100, Potri.001G043300, Potri.001G045600, Potri.001G046100, Potri.001G046400, Potri.001G046800, Potri.001G051300, Potri.001G051600,
Potri.001G054300, Potri.001G054500, Potri.001G055000, Potri.001G057800, Potri.001G057900, Potri.001G059700, Potri.001G061100, Potri.001G062900, Potri.001G067700, Potri.001G068800, Potri.001G072300, Potri.001G076000, Potri.001G076700, Potri.001G077700, Potri.001G083600, Potri.001G084200, Potri.001G091500, Potri.001G093000, Potri.001G095900, Potri.001G097600, Potri.001G099200, Potri.001G102300, Potri.001G102400, Potri.001G104400, Potri.001G105900,
Potri.001G106100, Potri.001G114700, Potri.001G118000, Potri.001G121700, Potri.001G126100, Potri.001G127800, Potri.001G133000, Potri.001G135000, Potri.001G135400, Potri.001G136200, Potri.001G137000, Potri.001G137100, Potri.001G139400, Potri.001G140700, Potri.001G140900, Potri.001G141800, Potri.001G142600, Potri.001G144500, Potri.001G149700, Potri.001G150200, Potri.001G163700, Potri.001G163800, Potri.001G164400, Potri.001G166100, Potri.001G167300,
Potri.001G167800, Potri.001G169800, Potri.001G175000, Potri.001G178100, Potri.001G178200, Potri.001G185300, Potri.001G185500, Potri.001G186700, Potri.001G187400, Potri.001G188000, Potri.001G189700, Potri.001G195100, Potri.001G195200, Potri.001G206600, Potri.001G207900, Potri.001G209300, Potri.001G212100, Potri.001G216200, Potri.001G217600, Potri.001G226000, Potri.001G226200, Potri.001G229400, Potri.001G229600, Potri.001G231200, Potri.001G234500,
Potri.001G237600, Potri.001G240200, Potri.001G244200, Potri.001G244600, Potri.001G246300, Potri.001G246900, Potri.001G249400, Potri.001G251700, Potri.001G253000, Potri.001G255400, Potri.001G256300, Potri.001G263500, Potri.001G266500, Potri.001G267500, Potri.001G275700, Potri.001G278200, Potri.001G278300, Potri.001G280200, Potri.001G286600, Potri.001G290000, Potri.001G292200, Potri.001G293400, Potri.001G296900, Potri.001G297100, Potri.001G297500,
Potri.001G300600, Potri.001G304100, Potri.001G305900, Potri.001G306200, Potri.001G306300, Potri.001G309500, Potri.001G311200, Potri.001G312900, Potri.001G314200, Potri.001G315400, Potri.001G317100, Potri.001G318300, Potri.001G318800, Potri.001G320400, Potri.001G323700, Potri.001G325200, Potri.001G327700, Potri.001G329400, Potri.001G329700, Potri.001G332800, Potri.001G333400, Potri.001G333500, Potri.001G335700, Potri.001G341200, Potri.001G346900,
Potri.001G347000, Potri.001G351700, Potri.001G352300, Potri.001G353900, Potri.001G358800, Potri.001G359000, Potri.001G360400, Potri.001G361200, Potri.001G361600, Potri.001G362200, Potri.001G362600, Potri.001G362800, Potri.001G363100, Potri.001G363600, Potri.001G364600, Potri.001G365100, Potri.001G367700, Potri.001G380900, Potri.001G382400, Potri.001G383800, Potri.001G385400, Potri.001G392600, Potri.001G397400, Potri.001G402900, Potri.001G418600,
Potri.001G426400, Potri.001G430600, Potri.001G431000, Potri.001G435900, Potri.001G436400, Potri.001G440300, Potri.001G441500, Potri.001G442300, Potri.001G442400, Potri.001G455800, Potri.001G456100, Potri.001G456400, Potri.001G459500, Potri.001G459600, Potri.001G466100, Potri.001G467000, Potri.001G471700, Potri.001G471900, Potri.001G472600, Potri.002G000300, Potri.002G005900, Potri.002G009100, Potri.002G009700, Potri.002G011000, Potri.002G012900,
Potri.002G017400, Potri.002G020600, Potri.002G022600, Potri.002G024600, Potri.002G028300, Potri.002G030200, Potri.002G034400, Potri.002G040400, Potri.002G042800, Potri.002G046100, Potri.002G048300, Potri.002G049000, Potri.002G053900, Potri.002G054000, Potri.002G056700, Potri.002G057700, Potri.002G060000, Potri.002G064800, Potri.002G065200, Potri.002G065400, Potri.002G066600, Potri.002G067800, Potri.002G070500, Potri.002G080000, Potri.002G082300,
Potri.002G082900, Potri.002G083000, Potri.002G083600, Potri.002G085300, Potri.002G088800, Potri.002G089900, Potri.002G090300, Potri.002G091600, Potri.002G093300, Potri.002G097600, Potri.002G099300, Potri.002G101200, Potri.002G101300, Potri.002G103500, Potri.002G105000, Potri.002G114200, Potri.002G114800, Potri.002G115000, Potri.002G117300, Potri.002G119000, Potri.002G119300, Potri.002G119600, Potri.002G119700, Potri.002G120300, Potri.002G121200,
Potri.002G121400, Potri.002G122900, Potri.002G123300, Potri.002G125300, Potri.002G128300, Potri.002G129900, Potri.002G131600, Potri.002G137200, Potri.002G137300, Potri.002G140200, Potri.002G140600, Potri.002G148700, Potri.002G149400, Potri.002G150500, Potri.002G154000, Potri.002G157800, Potri.002G168100, Potri.002G173100, Potri.002G177800, Potri.002G179500, Potri.002G181200, Potri.002G181300, Potri.002G184200, Potri.002G187500, Potri.002G190800,
Potri.002G197700, Potri.002G199600, Potri.002G200000, Potri.002G201600, Potri.002G202800, Potri.002G204400, Potri.002G205800, Potri.002G206900, Potri.002G208600, Potri.002G209300, Potri.002G210000, Potri.002G210100, Potri.002G214500, Potri.002G223400, Potri.002G223900, Potri.002G226400, Potri.002G227000, Potri.002G228100, Potri.002G228200, Potri.002G237900, Potri.002G242500, Potri.002G246000, Potri.002G246800, Potri.002G248500, Potri.002G249600,
Potri.002G250900, Potri.002G256500, Potri.002G257900, Potri.002G262700, Potri.003G000200, Potri.003G004800, Potri.003G005100, Potri.003G005500, Potri.003G008800, Potri.003G011700, Potri.003G015000, Potri.003G028400, Potri.003G030800, Potri.003G032300, Potri.003G033300, Potri.003G034300, Potri.003G038600, Potri.003G046900, Potri.003G048300, Potri.003G050500, Potri.003G065000, Potri.003G070900, Potri.003G071700, Potri.003G072700, Potri.003G073100,
Potri.003G076000, Potri.003G080000, Potri.003G081900, Potri.003G083800, Potri.003G089500, Potri.003G092200, Potri.003G093700, Potri.003G096700, Potri.003G097600, Potri.003G098100, Potri.003G103900, Potri.003G105400, Potri.003G105600, Potri.003G105700, Potri.003G107400, Potri.003G110400, Potri.003G113000, Potri.003G116200, Potri.003G117700, Potri.003G123100, Potri.003G124400, Potri.003G131500, Potri.003G135600, Potri.003G145200, Potri.003G145300,
Potri.003G145700, Potri.003G150400, Potri.003G157600, Potri.003G158500, Potri.003G159800, Potri.003G166600, Potri.003G167500, Potri.003G172400, Potri.003G177200, Potri.003G180900, Potri.003G181400, Potri.003G188000, Potri.003G191300, Potri.003G193700, Potri.003G203300, Potri.003G210200, Potri.003G214800, Potri.003G218000, Potri.003G220000, Potri.003G222400, Potri.003G222600, Potri.003G222700, Potri.003G223200, Potri.004G004700, Potri.004G005200,
Potri.004G008700, Potri.004G010300, Potri.004G012700, Potri.004G013000, Potri.004G013900, Potri.004G014400, Potri.004G015600, Potri.004G017600, Potri.004G018000, Potri.004G025400, Potri.004G030800, Potri.004G031300, Potri.004G035700, Potri.004G041000, Potri.004G047700, Potri.004G053200, Potri.004G053600, Potri.004G053700, Potri.004G059900, Potri.004G067000, Potri.004G069100, Potri.004G069200, Potri.004G084200, Potri.004G086700, Potri.004G088300,
Potri.004G092900, Potri.004G095100, Potri.004G095400, Potri.004G095500, Potri.004G096900, Potri.004G099600, Potri.004G100800, Potri.004G117800, Potri.004G118300, Potri.004G119500, Potri.004G121800, Potri.004G122700, Potri.004G125000, Potri.004G125300, Potri.004G128500, Potri.004G130700, Potri.004G133500, Potri.004G134300, Potri.004G135600, Potri.004G138000, Potri.004G139900, Potri.004G140100, Potri.004G143300, Potri.004G143700, Potri.004G146900,
Potri.004G149400, Potri.004G154000, Potri.004G156400, Potri.004G157000, Potri.004G160200, Potri.004G160300, Potri.004G165300, Potri.004G165900, Potri.004G167700, Potri.004G175400, Potri.004G175900, Potri.004G178000, Potri.004G182200, Potri.004G182300, Potri.004G183200, Potri.004G184400, Potri.004G186700, Potri.004G186800, Potri.004G199300, Potri.004G201600, Potri.004G206900, Potri.004G210200, Potri.004G213400, Potri.004G215000, Potri.004G215900,
Potri.004G220200, Potri.004G223100, Potri.004G227100, Potri.004G230000, Potri.004G231000, Potri.004G232500, Potri.004G234200, Potri.005G001100, Potri.005G006500, Potri.005G010300, Potri.005G011200, Potri.005G013300, Potri.005G013700, Potri.005G016300, Potri.005G019800, Potri.005G031700, Potri.005G032100, Potri.005G033700, Potri.005G036900, Potri.005G037000, Potri.005G039200, Potri.005G043400, Potri.005G050500, Potri.005G050600, Potri.005G052200,
Potri.005G054900, Potri.005G055400, Potri.005G061400, Potri.005G064000, Potri.005G066700, Potri.005G069600, Potri.005G071400, Potri.005G073700, Potri.005G079200, Potri.005G081100, Potri.005G082200, Potri.005G083300, Potri.005G083700, Potri.005G084200, Potri.005G084500, Potri.005G085000, Potri.005G092300, Potri.005G092900, Potri.005G098600, Potri.005G100300, Potri.005G100600, Potri.005G100800, Potri.005G100900, Potri.005G102000, Potri.005G105900,
Potri.005G106000, Potri.005G106400, Potri.005G108000, Potri.005G108200, Potri.005G110900, Potri.005G112600, Potri.005G113100, Potri.005G113900, Potri.005G114000, Potri.005G118800, Potri.005G121700, Potri.005G126700, Potri.005G129800, Potri.005G130400, Potri.005G137500, Potri.005G137600, Potri.005G139400, Potri.005G145300, Potri.005G146200, Potri.005G147300, Potri.005G151500, Potri.005G153200, Potri.005G153800, Potri.005G162300, Potri.005G164000,
Potri.005G164100, Potri.005G165200, Potri.005G167600, Potri.005G170100, Potri.005G175100, Potri.005G179700, Potri.005G181700, Potri.005G183600, Potri.005G183900, Potri.005G187700, Potri.005G190200, Potri.005G191300, Potri.005G192200, Potri.005G192900, Potri.005G196400, Potri.005G196900, Potri.005G207200, Potri.005G207700, Potri.005G213500, Potri.005G224100, Potri.005G224900, Potri.005G227200, Potri.005G227700, Potri.005G238100, Potri.005G238400,
Potri.005G238500, Potri.005G239900, Potri.005G247900, Potri.005G248300, Potri.005G249700, Potri.005G250800, Potri.005G252300, Potri.005G256300, Potri.005G258400, Potri.005G259300, Potri.005G259800, Potri.006G005400, Potri.006G007800, Potri.006G009000, Potri.006G009200, Potri.006G014600, Potri.006G014700, Potri.006G015800, Potri.006G018200, Potri.006G018900, Potri.006G026200, Potri.006G028200, Potri.006G029400, Potri.006G032000, Potri.006G032600,
Potri.006G034500, Potri.006G036700, Potri.006G039300, Potri.006G050000, Potri.006G055100, Potri.006G061000, Potri.006G061100, Potri.006G062600, Potri.006G063100, Potri.006G063900, Potri.006G065700, Potri.006G070400, Potri.006G071500, Potri.006G072400, Potri.006G076500, Potri.006G081400, Potri.006G082900, Potri.006G083400, Potri.006G084100, Potri.006G085600, Potri.006G088200, Potri.006G088400, Potri.006G088900, Potri.006G089800, Potri.006G091700,
Potri.006G092000, Potri.006G094000, Potri.006G094600, Potri.006G096500, Potri.006G106300, Potri.006G108600, Potri.006G109100, Potri.006G113200, Potri.006G116900, Potri.006G122200, Potri.006G122900, Potri.006G123200, Potri.006G133200, Potri.006G136300, Potri.006G141000, Potri.006G141500, Potri.006G144700, Potri.006G145100, Potri.006G145700, Potri.006G145800, Potri.006G147200, Potri.006G150600, Potri.006G152700, Potri.006G155800, Potri.006G156500,
Potri.006G157200, Potri.006G158700, Potri.006G161900, Potri.006G166200, Potri.006G167800, Potri.006G169600, Potri.006G169700, Potri.006G171600, Potri.006G174300, Potri.006G174700, Potri.006G177500, Potri.006G182400, Potri.006G185800, Potri.006G186000, Potri.006G186100, Potri.006G191500, Potri.006G192200, Potri.006G194600, Potri.006G197600, Potri.006G198100, Potri.006G198200, Potri.006G198400, Potri.006G199900, Potri.006G200000, Potri.006G202800,
Potri.006G203400, Potri.006G205200, Potri.006G206500, Potri.006G208400, Potri.006G209800, Potri.006G209900, Potri.006G217300, Potri.006G217600, Potri.006G217700, Potri.006G218000, Potri.006G219000, Potri.006G220900, Potri.006G221600, Potri.006G222100, Potri.006G222500, Potri.006G228600, Potri.006G237200, Potri.006G240000, Potri.006G242200, Potri.006G242800, Potri.006G243600, Potri.006G243700, Potri.006G252000, Potri.006G252600, Potri.006G253700,
Potri.006G256200, Potri.006G259100, Potri.006G259700, Potri.006G263100, Potri.006G264600, Potri.006G269800, Potri.006G271600, Potri.006G274000, Potri.006G274700, Potri.006G275800, Potri.006G276800, Potri.006G281100, Potri.006G281200, Potri.006G281400, Potri.007G000600, Potri.007G001200, Potri.007G002000, Potri.007G002800, Potri.007G010700, Potri.007G011300, Potri.007G018400, Potri.007G020900, Potri.007G021300, Potri.007G029700, Potri.007G034100,
Potri.007G034700, Potri.007G037900, Potri.007G038700, Potri.007G039600, Potri.007G039700, Potri.007G043900, Potri.007G050500, Potri.007G053700, Potri.007G061000, Potri.007G064700, Potri.007G069200, Potri.007G069400, Potri.007G074000, Potri.007G075400, Potri.007G076700, Potri.007G081000, Potri.007G085600, Potri.007G086200, Potri.007G088400, Potri.007G093800, Potri.007G095400, Potri.007G095700, Potri.007G096500, Potri.007G098100, Potri.007G100200,
Potri.007G103000, Potri.007G105400, Potri.007G109000, Potri.007G110100, Potri.007G112300, Potri.007G117400, Potri.007G117600, Potri.007G118000, Potri.007G120700, Potri.007G125000, Potri.007G125100, Potri.007G131900, Potri.007G136500, Potri.007G138400, Potri.007G141700, Potri.007G146800, Potri.008G006500, Potri.008G007000, Potri.008G007600, Potri.008G009300, Potri.008G011200, Potri.008G012700, Potri.008G014600, Potri.008G014800, Potri.008G016400,
Potri.008G017400, Potri.008G020600, Potri.008G020800, Potri.008G022100, Potri.008G024100, Potri.008G025800, Potri.008G030600, Potri.008G031900, Potri.008G034800, Potri.008G035500, Potri.008G038300, Potri.008G044900, Potri.008G045100, Potri.008G048500, Potri.008G048600, Potri.008G052700, Potri.008G056300, Potri.008G063600, Potri.008G068000, Potri.008G070800, Potri.008G074800, Potri.008G082800, Potri.008G085500, Potri.008G086700, Potri.008G090400,
Potri.008G096000, Potri.008G103700, Potri.008G105300, Potri.008G111800, Potri.008G115300, Potri.008G115900, Potri.008G116400, Potri.008G118400, Potri.008G118600, Potri.008G119800, Potri.008G120100, Potri.008G121500, Potri.008G124300, Potri.008G125800, Potri.008G127400, Potri.008G128700, Potri.008G128800, Potri.008G129000, Potri.008G132100, Potri.008G136600, Potri.008G137000, Potri.008G138500, Potri.008G143600, Potri.008G146600, Potri.008G149300,
Potri.008G149600, Potri.008G150200, Potri.008G150500, Potri.008G151200, Potri.008G152700, Potri.008G156900, Potri.008G157500, Potri.008G160200, Potri.008G160600, Potri.008G164700, Potri.008G165300, Potri.008G167700, Potri.008G168500, Potri.008G170200, Potri.008G177500, Potri.008G181300, Potri.008G183600, Potri.008G184100, Potri.008G185900, Potri.008G188900, Potri.008G192300, Potri.008G197000, Potri.008G198300, Potri.008G198600, Potri.008G199100,
Potri.008G199200, Potri.008G204900, Potri.008G206800, Potri.008G206900, Potri.008G209500, Potri.008G209900, Potri.008G222600, Potri.008G223000, Potri.008G223100, Potri.008G224700, Potri.008G224900, Potri.009G001200, Potri.009G003800, Potri.009G004800, Potri.009G007700, Potri.009G008700, Potri.009G010200, Potri.009G010300, Potri.009G014800, Potri.009G015200, Potri.009G015400, Potri.009G015900, Potri.009G018100, Potri.009G019200, Potri.009G019300,
Potri.009G020400, Potri.009G021900, Potri.009G029900, Potri.009G031400, Potri.009G033600, Potri.009G034000, Potri.009G038600, Potri.009G039700, Potri.009G044000, Potri.009G044400, Potri.009G046000, Potri.009G046400, Potri.009G049300, Potri.009G051500, Potri.009G051900, Potri.009G055800, Potri.009G058900, Potri.009G062300, Potri.009G068600, Potri.009G070300, Potri.009G078000, Potri.009G087400, Potri.009G092400, Potri.009G092600, Potri.009G095800,
Potri.009G097600, Potri.009G098400, Potri.009G099300, Potri.009G099900, Potri.009G112800, Potri.009G113700, Potri.009G121700, Potri.009G123100, Potri.009G128800, Potri.009G129500, Potri.009G129600, Potri.009G129700, Potri.009G133500, Potri.009G138900, Potri.009G139200, Potri.009G143000, Potri.009G144900, Potri.009G148400, Potri.009G148800, Potri.009G155400, Potri.009G159000, Potri.009G161900, Potri.009G165500, Potri.009G169900, Potri.010G000300,
Potri.010G000900, Potri.010G001300, Potri.010G014900, Potri.010G016500, Potri.010G026200, Potri.010G030300, Potri.010G034000, Potri.010G035500, Potri.010G037600, Potri.010G039600, Potri.010G043700, Potri.010G048400, Potri.010G054800, Potri.010G055100, Potri.010G056100, Potri.010G062500, Potri.010G062900, Potri.010G064600, Potri.010G068100, Potri.010G070000, Potri.010G071500, Potri.010G072300, Potri.010G074400, Potri.010G075000, Potri.010G075100,
Potri.010G076400, Potri.010G077000, Potri.010G077800, Potri.010G079800, Potri.010G094800, Potri.010G096900, Potri.010G097400, Potri.010G097500, Potri.010G098500, Potri.010G102200, Potri.010G106700, Potri.010G109300, Potri.010G115200, Potri.010G116400, Potri.010G122000, Potri.010G125000, Potri.010G126000, Potri.010G128800, Potri.010G130300, Potri.010G131900, Potri.010G134200, Potri.010G141300, Potri.010G143800, Potri.010G146200, Potri.010G151200,
Potri.010G152300, Potri.010G153200, Potri.010G153700, Potri.010G168500, Potri.010G178800, Potri.010G179000, Potri.010G180000, Potri.010G186700, Potri.010G187600, Potri.010G189700, Potri.010G192600, Potri.010G193900, Potri.010G194400, Potri.010G195900, Potri.010G197500, Potri.010G197700, Potri.010G198500, Potri.010G198700, Potri.010G208200, Potri.010G211300, Potri.010G212600, Potri.010G213200, Potri.010G221000, Potri.010G221600, Potri.010G224800,
Potri.010G230700, Potri.010G234700, Potri.010G236600, Potri.010G241800, Potri.010G242000, Potri.010G244400, Potri.010G246200, Potri.010G246500, Potri.010G247300, Potri.010G248500, Potri.010G250500, Potri.010G251800, Potri.010G253800, Potri.010G255200, Potri.011G001100, Potri.011G002500, Potri.011G004400, Potri.011G008100, Potri.011G011100, Potri.011G013300, Potri.011G015900, Potri.011G020200, Potri.011G024700, Potri.011G028500, Potri.011G030200,
Potri.011G030400, Potri.011G032700, Potri.011G039000, Potri.011G043300, Potri.011G045200, Potri.011G047000, Potri.011G047200, Potri.011G048800, Potri.011G049000, Potri.011G049100, Potri.011G050200, Potri.011G050300, Potri.011G051300, Potri.011G052400, Potri.011G052500, Potri.011G063900, Potri.011G065000, Potri.011G066700, Potri.011G067300, Potri.011G070100, Potri.011G070700, Potri.011G071600, Potri.011G072600, Potri.011G077100, Potri.011G079700,
Potri.011G080000, Potri.011G083600, Potri.011G086000, Potri.011G086100, Potri.011G086700, Potri.011G090200, Potri.011G091700, Potri.011G092700, Potri.011G093700, Potri.011G096300, Potri.011G100100, Potri.011G101100, Potri.011G103600, Potri.011G105400, Potri.011G112500, Potri.011G114600, Potri.011G124200, Potri.011G125300, Potri.011G134000, Potri.011G135900, Potri.011G139300, Potri.011G142800, Potri.011G142900, Potri.011G143200, Potri.011G143600,
Potri.011G146000, Potri.011G148100, Potri.011G148200, Potri.011G148300, Potri.011G150000, Potri.011G154900, Potri.011G156700, Potri.011G163000, Potri.011G163400, Potri.011G163700, Potri.011G165100, Potri.011G166700, Potri.011G168700, Potri.011G169200, Potri.011G169800, Potri.012G006400, Potri.012G007000, Potri.012G009300, Potri.012G009700, Potri.012G010700, Potri.012G010800, Potri.012G011700, Potri.012G016700, Potri.012G018900, Potri.012G019700,
Potri.012G019900, Potri.012G020700, Potri.012G023800, Potri.012G024700, Potri.012G027800, Potri.012G029800, Potri.012G032000, Potri.012G033200, Potri.012G035100, Potri.012G035800, Potri.012G038700, Potri.012G040500, Potri.012G045600, Potri.012G046200, Potri.012G047200, Potri.012G049100, Potri.012G051400, Potri.012G059800, Potri.012G061400, Potri.012G063000, Potri.012G063300, Potri.012G063800, Potri.012G069300, Potri.012G069400, Potri.012G071700,
Potri.012G071900, Potri.012G073500, Potri.012G077300, Potri.012G078800, Potri.012G084800, Potri.012G084900, Potri.012G088400, Potri.012G090600, Potri.012G093200, Potri.012G094300, Potri.012G097100, Potri.012G105400, Potri.012G106200, Potri.012G106600, Potri.012G108900, Potri.012G109100, Potri.012G110900, Potri.012G112800, Potri.012G113500, Potri.012G114900, Potri.012G115200, Potri.012G116900, Potri.012G124100, Potri.012G125300, Potri.012G127100,
Potri.012G132600, Potri.012G135900, Potri.012G137300, Potri.012G138700, Potri.012G139300, Potri.012G140900, Potri.012G144100, Potri.012G144600, Potri.013G003900, Potri.013G004000, Potri.013G005800, Potri.013G007400, Potri.013G009500, Potri.013G014400, Potri.013G015600, Potri.013G016100, Potri.013G016900, Potri.013G021000, Potri.013G035600, Potri.013G038600, Potri.013G039700, Potri.013G039900, Potri.013G042200, Potri.013G047700, Potri.013G049400,
Potri.013G049700, Potri.013G050200, Potri.013G051000, Potri.013G051400, Potri.013G055100, Potri.013G056400, Potri.013G060600, Potri.013G061900, Potri.013G062200, Potri.013G065900, Potri.013G068700, Potri.013G071500, Potri.013G072200, Potri.013G072500, Potri.013G073500, Potri.013G074600, Potri.013G075700, Potri.013G075800, Potri.013G080400, Potri.013G080500, Potri.013G082700, Potri.013G083300, Potri.013G083800, Potri.013G088200, Potri.013G089000,
Potri.013G090300, Potri.013G095200, Potri.013G095900, Potri.013G098600, Potri.013G102200, Potri.013G104700, Potri.013G106000, Potri.013G111000, Potri.013G111400, Potri.013G114300, Potri.013G117600, Potri.013G118900, Potri.013G122000, Potri.013G122500, Potri.013G132900, Potri.013G143900, Potri.013G149500, Potri.013G150500, Potri.013G150700, Potri.013G151400, Potri.013G155300, Potri.013G156300, Potri.013G156800, Potri.013G157900, Potri.014G000200,
Potri.014G001600, Potri.014G002700, Potri.014G003400, Potri.014G003600, Potri.014G005900, Potri.014G009000, Potri.014G010300, Potri.014G010400, Potri.014G011200, Potri.014G012300, Potri.014G014800, Potri.014G017800, Potri.014G018100, Potri.014G018400, Potri.014G019400, Potri.014G021400, Potri.014G022800, Potri.014G024400, Potri.014G024500, Potri.014G025500, Potri.014G029300, Potri.014G031400, Potri.014G032400, Potri.014G032500, Potri.014G032800,
Potri.014G037300, Potri.014G043900, Potri.014G050800, Potri.014G051500, Potri.014G055600, Potri.014G057300, Potri.014G060400, Potri.014G060800, Potri.014G064800, Potri.014G068700, Potri.014G070100, Potri.014G071000, Potri.014G072100, Potri.014G074900, Potri.014G078200, Potri.014G079400, Potri.014G080400, Potri.014G081300, Potri.014G085600, Potri.014G086700, Potri.014G087900, Potri.014G088800, Potri.014G090100, Potri.014G093300, Potri.014G093700,
Potri.014G097800, Potri.014G101900, Potri.014G109900, Potri.014G111700, Potri.014G117400, Potri.014G118300, Potri.014G123400, Potri.014G124800, Potri.014G126100, Potri.014G129000, Potri.014G148900, Potri.014G149700, Potri.014G149900, Potri.014G152000, Potri.014G152700, Potri.014G153700, Potri.014G154000, Potri.014G154400, Potri.014G156000, Potri.014G157500, Potri.014G163500, Potri.014G173000, Potri.014G173300, Potri.014G174300, Potri.014G175300,
Potri.014G177400, Potri.014G186100, Potri.014G186300, Potri.014G189800, Potri.014G193900, Potri.014G197700, Potri.014G198000, Potri.015G003100, Potri.015G005100, Potri.015G007700, Potri.015G008700, Potri.015G009600, Potri.015G010000, Potri.015G012400, Potri.015G019200, Potri.015G019900, Potri.015G020200, Potri.015G030000, Potri.015G033500, Potri.015G037200, Potri.015G038500, Potri.015G041100, Potri.015G045300, Potri.015G045500, Potri.015G047300,
Potri.015G048100, Potri.015G053700, Potri.015G054000, Potri.015G064100, Potri.015G064600, Potri.015G066200, Potri.015G066500, Potri.015G068200, Potri.015G068400, Potri.015G072500, Potri.015G072700, Potri.015G072800, Potri.015G074900, Potri.015G076200, Potri.015G077900, Potri.015G079000, Potri.015G079100, Potri.015G079900, Potri.015G080200, Potri.015G080400, Potri.015G083200, Potri.015G088100, Potri.015G088500, Potri.015G089700, Potri.015G093700,
Potri.015G094000, Potri.015G100400, Potri.015G105800, Potri.015G109500, Potri.015G111200, Potri.015G118700, Potri.015G122600, Potri.015G123400, Potri.015G125400, Potri.015G126800, Potri.015G132900, Potri.015G133400, Potri.015G135700, Potri.015G147900, Potri.016G001600, Potri.016G004200, Potri.016G011700, Potri.016G013400, Potri.016G018700, Potri.016G024500, Potri.016G030900, Potri.016G031400, Potri.016G033900, Potri.016G037400, Potri.016G041000,
Potri.016G042100, Potri.016G042500, Potri.016G043000, Potri.016G043100, Potri.016G043200, Potri.016G055300, Potri.016G057300, Potri.016G058300, Potri.016G060300, Potri.016G064300, Potri.016G066200, Potri.016G067000, Potri.016G068500, Potri.016G068600, Potri.016G069700, Potri.016G071400, Potri.016G075000, Potri.016G077600, Potri.016G078900, Potri.016G079100, Potri.016G083600, Potri.016G085000, Potri.016G087100, Potri.016G096400, Potri.016G097700,
Potri.016G099900, Potri.016G102200, Potri.016G102300, Potri.016G103400, Potri.016G107400, Potri.016G114500, Potri.016G114800, Potri.016G115000, Potri.016G116300, Potri.016G117600, Potri.016G122100, Potri.016G127300, Potri.016G127400, Potri.016G132100, Potri.016G132200, Potri.016G132600, Potri.016G133400, Potri.016G133900, Potri.016G137000, Potri.016G138300, Potri.016G139100, Potri.016G139800, Potri.016G141100, Potri.016G141500, Potri.016G143300,
Potri.016G144100, Potri.017G002800, Potri.017G004900, Potri.017G006900, Potri.017G013300, Potri.017G013400, Potri.017G024800, Potri.017G037100, Potri.017G039500, Potri.017G042700, Potri.017G053100, Potri.017G054200, Potri.017G055800, Potri.017G058100, Potri.017G058400, Potri.017G060800, Potri.017G062900, Potri.017G063400, Potri.017G064300, Potri.017G064800, Potri.017G065700, Potri.017G069800, Potri.017G071100, Potri.017G076500, Potri.017G076600,
Potri.017G076900, Potri.017G078900, Potri.017G080900, Potri.017G084600, Potri.017G097200, Potri.017G102300, Potri.017G102400, Potri.017G103500, Potri.017G118100, Potri.017G119900, Potri.017G120200, Potri.017G126500, Potri.017G129100, Potri.017G130000, Potri.017G132000, Potri.017G133700, Potri.017G137200, Potri.017G149000, Potri.017G151800, Potri.017G154400, Potri.017G155100, Potri.018G000800, Potri.018G005300, Potri.018G008200, Potri.018G010700,
Potri.018G012600, Potri.018G012900, Potri.018G018800, Potri.018G022500, Potri.018G024400, Potri.018G029000, Potri.018G029100, Potri.018G031800, Potri.018G038400, Potri.018G040800, Potri.018G047200, Potri.018G049800, Potri.018G050500, Potri.018G051000, Potri.018G051500, Potri.018G053200, Potri.018G055400, Potri.018G055900, Potri.018G057800, Potri.018G058400, Potri.018G059100, Potri.018G060000, Potri.018G062700, Potri.018G067100, Potri.018G068100,
Potri.018G070200, Potri.018G071000, Potri.018G071300, Potri.018G073800, Potri.018G075000, Potri.018G076300, Potri.018G083500, Potri.018G086500, Potri.018G090100, Potri.018G090200, Potri.018G094100, Potri.018G095800, Potri.018G098000, Potri.018G105300, Potri.018G105700, Potri.018G107500, Potri.018G115800, Potri.018G117900, Potri.018G119000, Potri.018G119500, Potri.018G119900, Potri.018G122100, Potri.018G122700, Potri.018G128600, Potri.018G129100,
Potri.018G133900, Potri.018G135700, Potri.018G135800, Potri.018G136400, Potri.018G136600, Potri.018G136700, Potri.018G137900, Potri.018G138000, Potri.018G138500, Potri.018G139800, Potri.018G141500, Potri.018G141600, Potri.018G142100, Potri.018G143900, Potri.018G144000, Potri.018G147800, Potri.018G147900, Potri.018G148100, Potri.018G148900, Potri.018G149100, Potri.018G150800, Potri.019G000100, Potri.019G000500, Potri.019G001400, Potri.019G002100,
Potri.019G003000, Potri.019G004100, Potri.019G005500, Potri.019G013400, Potri.019G015100, Potri.019G015300, Potri.019G019700, Potri.019G019900, Potri.019G023000, Potri.019G024300, Potri.019G024700, Potri.019G025500, Potri.019G025800, Potri.019G025900, Potri.019G026000, Potri.019G026200, Potri.019G026400, Potri.019G026500, Potri.019G026700, Potri.019G027200, Potri.019G034500, Potri.019G036500, Potri.019G039500, Potri.019G041800, Potri.019G042400,
Potri.019G045500, Potri.019G048400, Potri.019G049500, Potri.019G059000, Potri.019G062400, Potri.019G064000, Potri.019G069900, Potri.019G072800, Potri.019G077300, Potri.019G079700, Potri.019G082700, Potri.019G089900, Potri.019G090300, Potri.019G095400, Potri.019G095500, Potri.019G102000, Potri.019G111600, Potri.019G111700, Potri.019G117600, Potri.019G118600, Potri.019G119800, Potri.019G123600, Potri.019G123900, Potri.019G124000, Potri.019G128200,
Potri.019G130100, Potri.019G130700, Potri.019G134000, Potri.T001200, Potri.T003400, Potri.T004700, Potri.T006300, Potri.T007100, Potri.T007700, Potri.T011400, Potri.T014300, Potri.T015700, Potri.T021800, Potri.T024000, Potri.T025600, Potri.T028900, Potri.T032400, Potri.T035400, Potri.T036000, Potri.T045200, Potri.T046000, Potri.T046100, Potri.T049500, Potri.T050800, Potri.T052100,
Potri.T052300, Potri.T055500, Potri.T056300, Potri.T064100, Potri.T067600, Potri.T069100, Potri.T077400, Potri.T079800, Potri.T083100, Potri.T083600, Potri.T091300, Potri.T092400, Potri.T093600, Potri.T096800, Potri.T102300, Potri.T109700, Potri.T115100, Potri.T117000, Potri.T117800, Potri.T118500, Potri.T139000, Potri.T142200, Potri.T143800, Potri.T150400, Potri.T153900,
Potri.T156400, Potri.T157400, Potri.T157900, Potri.T159300, Potri.T159700, Potri.T163300, Potri.T167800, Potri.T168600, Potri.T169700, Potri.T172600

Regulon: Potri.017G082500 targets
